One subsystem of Path2Models BMID000000141409, a genome-scale metabolic model of Moniliophthora perniciosa (strain FA553 / isolate CP02): 1 reaction and 1 gene.
The model assigns no subsystems; reactions are grouped by the KEGG pathway of their KEGG reaction, so a group may be only a fragment of its pathway. Arrows are two-way because the pipeline did not curate directions.

1. delta2-isopentenyl-diphosphate:tRNA isopentenyltransferase, EC 2.5.1.75, 2.5.1.8
   Dimethylallyl diphosphate + polynucleotide ⇌ diphosphate(3-) + tRNA containing 6-isopentenyladenosine  (intracellular)
   Genes: MPER_15498

Subsystem: Zeatin biosynthesis